cfp
Organism: Xenopus tropicalis

Receptors in cell-cell communication lists:
- xilr2: listed by ConnectomeDB2025; inferred from the human pair; PMID 28480349